Organism: Cannabis sativa. Proteins placed by automatic annotation (unreviewed entries).

Member: molybdopterin synthase (EC 2.8.1.12). Genes: G4B88_027556 (A0A7J6G685), LOC115718745 (A0A803R555)
  2 [molybdopterin-synthase sulfur-carrier protein]-C-terminal-Gly-aminoethanethioate + cyclic pyranopterin phosphate + H2O = molybdopterin + 2 [molybdopterin-synthase sulfur-carrier protein]-C-terminal Gly-Gly + 2 H(+) [RHEA:26333]
Member: molybdopterin molybdotransferase (EC 2.10.1.1); molybdopterin adenylyltransferase (EC 2.7.7.75). Genes: G4B88_025018 (A0A7J6EH51), G4B88_027520 (A0A7J6G8H1), LOC115719472 (A0A803PYH7)
  adenylyl-molybdopterin + molybdate = Mo-molybdopterin + AMP + H(+) [RHEA:35047]
  molybdopterin + ATP + H(+) = adenylyl-molybdopterin + diphosphate [RHEA:31331]
Member: molybdopterin-synthase adenylyltransferase (EC 2.7.7.80); molybdopterin synthase sulfurtransferase (EC 2.8.1.11). Genes: MOCS3 (G4B88_000145, A0A7J6DQR0), MOCS3 (G4B88_020634, A0A7J6HGW6)
  [molybdopterin-synthase sulfur-carrier protein]-C-terminal Gly-Gly + ATP + H(+) = [molybdopterin-synthase sulfur-carrier protein]-C-terminal Gly-Gly-AMP + diphosphate [RHEA:43616]
  [molybdopterin-synthase sulfur-carrier protein]-C-terminal Gly-Gly-AMP + S-sulfanyl-L-cysteinyl-[cysteine desulfurase] + AH2 = [molybdopterin-synthase sulfur-carrier protein]-C-terminal-Gly-aminoethanethioate + L-cysteinyl-[cysteine desulfurase] + A + AMP + 2 H(+) [RHEA:48612]
Member: cyclic pyranopterin monophosphate synthase (EC 4.6.1.17). Genes: G4B88_013846 (A0A7J6I1C6)
  (8S)-3',8-cyclo-7,8-dihydroguanosine 5'-triphosphate = cyclic pyranopterin phosphate + diphosphate [RHEA:49580]
Member: cyclic pyranopterin monophosphate synthase (EC 4.6.1.17); GTP 3',8-cyclase (EC 4.1.99.22). Genes: G4B88_026572 (A0A7J6GTA3), LOC115709398 (A0AB40ECQ6)
  (8S)-3',8-cyclo-7,8-dihydroguanosine 5'-triphosphate = cyclic pyranopterin phosphate + diphosphate [RHEA:49580]
  GTP + AH2 + S-adenosyl-L-methionine = (8S)-3',8-cyclo-7,8-dihydroguanosine 5'-triphosphate + 5'-deoxyadenosine + L-methionine + A + H(+) [RHEA:49576]
Other members. Genes: evm.TU.02.1825 (A0A7J6GR58), G4B88_001340 (A0A7J6I0N5)

Pathway: molybdopterin biosynthesis (cofactor biosynthesis) in Cannabis sativa.
